A KEGG organism pathway
Organism: Acinonyx jubatus (cheetah) (Eukaryotes > Animals > Mammals > Carnivora)
Genes are placed on KEGG's reference pathway by orthology. The organism may not use every step.

[Interactions and regulation (reference wiring, genes placed by orthology)]
  VAMP1/VAMP2/VAMP3 activates the complex of SNAP23 + STX1A group (STX1A, STX3, STX1B, STX2, STX4).
  VAMP4 activates the complex of SNAP23 + STX1A group.
  VAMP4 activates the complex of STX16 + STX6 + VTI1B/VTI1A.
  YKT6 activates the complex of VTI1B/VTI1A + STX8 + STX7.
  BET1/BET1L activates the complex of SEC22B + GOSR2/106978837 [GOSR2]/128313843 [GOSR2] + STX5.
  SEC22B activates the complex of BNIP1 + USE1 + STX18.

[Genes]
  STX1A (106977514): syntaxin-1A isoform X2 [K04560]
  STX3 (106977876): syntaxin-3 isoform X2 [K08486]
  STX1B (106979131): syntaxin-1B [K08486]
  STX2 (106986946): syntaxin-2 isoform X6 [K08486]
  STX11 (106965788): syntaxin-11 isoform X2 [K08487]
  STX19 (106982698): syntaxin-19 [K08487]
  STX7 (106976875): syntaxin-7 isoform X1 [K08488]
  STX16 (106988536): syntaxin-16 isoform X6 [K08489]
  STX5 (106981720): syntaxin-5 isoform X2 [K08490]
  STX17 (106972061): syntaxin-17 [K08491]
  STX18 (106975640): syntaxin-18 isoform X1 [K08492]
  VTI1B (106971556): vesicle transport through interaction with t-SNAREs homolog 1B [K08493]
  VTI1A (106974118): vesicle transport through interaction with t-SNAREs homolog 1A isoform X4 [K08493]
  GOSR1 (106968709): Golgi SNAP receptor complex member 1 isoform X1 [K08495]
  106978837: LOW QUALITY PROTEIN: Golgi SNAP receptor complex member 2 [K08496]
  GOSR2 (113596954): Golgi SNAP receptor complex member 2 isoform X3 [K08496]
  128313843: Golgi SNAP receptor complex member 2-like isoform X1 [K08496]
  BNIP1 (106975353): vesicle transport protein SEC20 isoform X2 [K08497]
  STX6 (106966743): syntaxin-6 isoform X1 [K08498]
  STX8 (106980627): syntaxin-8 isoform X2 [K08501]
  BET1 (106969998): BET1 homolog isoform X1 [K08504]
  BET1L (106987951): BET1-like protein isoform X1 [K08504]
  USE1 (106969102): vesicle transport protein USE1 [K08507]
  SNAP23 (106968503): synaptosomal-associated protein 23 isoform X1 [K08508]
  SNAP29 (106990003): synaptosomal-associated protein 29 [K08509]
  VAMP1 (106965365): vesicle-associated membrane protein 1 isoform X2 [K08510]
  VAMP8 (106978205): vesicle-associated membrane protein 8 isoform X1 [K08512]
  VAMP4 (106966193): vesicle-associated membrane protein 4 isoform X1 [K08513]
  VAMP5 (106978206): vesicle-associated membrane protein 5 isoform X1 [K08514]
  106971282: uncharacterized protein LOC106971282 isoform X1 [K08515]
  VAMP7 (106987212): vesicle-associated membrane protein 7 isoform X1 [K08515]
  YKT6 (106968205): synaptobrevin homolog YKT6 isoform X1 [K08516]
  SEC22B (106978501): vesicle-trafficking protein SEC22b [K08517]
  STX4 (106979114): syntaxin-4 isoform X1 [K13502]
  VAMP2 (106972449): vesicle-associated membrane protein 2 [K13504]
  VAMP3 (106982183): vesicle-associated membrane protein 3 isoform X1 [K13505]

Name of this pathway: SNARE interactions in vesicular transport - Acinonyx jubatus (cheetah)
KEGG pathway aju04130
Class: Genetic Information Processing > Folding, sorting and degradation
